Nitrate reduction (assimilation) in Streptomyces yokosukanensis

Class: Nitrogen metabolism. Proteins placed by automatic annotation (unreviewed entries).

Member: assimilatory sulfite reductase (ferredoxin) (EC 1.8.7.1). Genes: AQI95_17040 (A0A117Q2D7)
  hydrogen sulfide + 6 oxidized [2Fe-2S]-[ferredoxin] + 3 H2O = sulfite + 6 reduced [2Fe-2S]-[ferredoxin] + 7 H(+) [RHEA:23132]
